One subsystem of AGORA2 Loktanella vestfoldensis SMR4r, a genome-scale metabolic model of Loktanella vestfoldensis SMR4r, version 2.01: 10 reactions and 9 genes.
Reactions are grouped by the subsystem they have in other AGORA2 strains.

1. 1-pyrroline-5-carboxylate dehydrogenase, EC 1.5.1.12
   1-Pyrroline-5-carboxylate + 2 H2O + NAD+ => L-glutamate + H+ + NADH  (cytoplasm)
   Genes: LOKVESSMR4R_RS13120

2. 4-aminobutyrate transaminase, EC 2.6.1.19
   4-Aminobutanoate + 2-Oxoglutarate <=> L-glutamate + Succinic semialdehyde  (cytoplasm)
   Genes: LOKVESSMR4R_RS02650

3. Glutamine Synthetase, EC 6.3.1.2
   ATP + L-glutamate + Ammonium => ADP + L-glutamine + H+ + phosphate  (cytoplasm)
   Genes: LOKVESSMR4R_RS08595

4. glutaminase, EC 1.4.1.13, 1.4.7.1, 3.5.1.2, 3.5.1.38, 4.3.3.6, 6.3.4.2, 6.3.5.2, 6.3.5.4, 6.3.5.5
   L-glutamine + H2O => L-glutamate + Ammonium  (cytoplasm)
   Genes: LOKVESSMR4R_RS02855

5. glutamate dehydrogenase (NAD), EC 1.4.1.4
   L-glutamate + H2O + NAD+ => 2-Oxoglutarate + H+ + NADH + Ammonium  (cytoplasm)
   Genes: LOKVESSMR4R_RS10340

6. D-alanine transaminase, EC 2.6.1.21
   2-Oxoglutarate + D-alanine <=> D-Glutamate + Pyruvate  (cytoplasm)
   Genes: LOKVESSMR4R_RS14535

7. glutamate racemase, EC 5.1.1.3
   D-Glutamate <=> L-glutamate  (cytoplasm)
   Genes: LOKVESSMR4R_RS06095

8. glutamate dehydrogenase (NADP), EC 1.4.1.4
   L-glutamate + H2O + NADP+ <=> 2-Oxoglutarate + H+ + NADPH + Ammonium  (cytoplasm)
   Genes: LOKVESSMR4R_RS10340

9. L-Glutamate:NADP+ oxidoreductase (transaminating), EC 1.4.1.13
   2 L-glutamate + NADP+ <=> 2-Oxoglutarate + L-glutamine + H+ + NADPH  (cytoplasm)
   Genes: LOKVESSMR4R_RS16750 and LOKVESSMR4R_RS16740

10. 1-pyrroline-5-carboxylate dehydrogenase, EC 1.5.1.12
   L-Glutamate 5-semialdehyde + H2O + NAD+ => L-glutamate + 2 H+ + NADH  (cytoplasm)
   Genes: LOKVESSMR4R_RS13120

Genes: LOKVESSMR4R_RS02650, LOKVESSMR4R_RS14535, LOKVESSMR4R_RS08595, LOKVESSMR4R_RS10340, LOKVESSMR4R_RS02855, LOKVESSMR4R_RS16750, LOKVESSMR4R_RS16740, LOKVESSMR4R_RS06095, LOKVESSMR4R_RS13120

Subsystem: Glutamate metabolism